Thiamine biosynthesis in Boudabousia tangfeifanii VUL4 3

Genome GCF_001856685.1 (Actinomycetota); 2 of 11 orthologous groups present.

- ThiD, Hydroxymethylpyrimidine/phosphomethylpyrimidine kinase (COG0351; EC 2.7.1.49;EC 2.7.4.7): BK816_RS00315 (WP_071163389.1, 325 aa)
- ThiL, Thiamine monophosphate kinase (COG0611; EC 2.7.4.16): BK816_RS05575 (WP_071164295.1, 331 aa)
Not found in this genome: ThiC (COG0422), ThiS (COG2104), ThiE (COG0352), ThiI (COG0301), ThiG (COG2022), ThiH (COG1060), ThiM (COG2145), ThiN (COG1564), ThiR (COG1992)
